Organism: Digitaria exilis
Source: MapMan bin assignment (PLAZA 5.0)

Genes assigned to this bin (7):
Dexi6A01G0000700, Dexi6A01G0000760, Dexi6A01G0000720, Dexi6B01G0000470, Dexi5A01G0031180, Dexi5B01G0031430, DexiUA01G0025000

MapMan bin: Protein biosynthesis > ribosome biogenesis > large ribosomal subunit (LSU) > LSU processome > 60S ribosomal subunit cytoplasmic maturation > maturation factor (Sdo1)
Identifier: 17.1.2.2.3.5
Parent bin: Protein biosynthesis > ribosome biogenesis > large ribosomal subunit (LSU) > LSU processome > 60S ribosomal subunit cytoplasmic maturation
